A KEGG organism pathway
Organism: Anaplasma marginale Florida (Prokaryotes > Bacteria > Alphaproteobacteria > Anaplasma)
Genes are placed on KEGG's reference pathway by orthology. The organism may not use every step.

Genes:
rpoA (AMF_672): DNA-directed RNA polymerase alpha chain (rpoA) [K03040; EC 2.7.7.6]
rpoB (AMF_194): RNA polymerase beta subunit (rpoB) [K03043; EC 2.7.7.6]
rpoC (AMF_195): DNA-directed RNA polymerase beta' chain (rpoC) [K03046; EC 2.7.7.6]
rpoZ (AMF_324): DNA-directed RNA polymerase omega subunit (rpoZ) [K03060; EC 2.7.7.6]

Name of this pathway: RNA polymerase - Anaplasma marginale Florida
KEGG pathway amf03020
Class: Genetic Information Processing > Transcription
